Cofactor and Prosthetic Group Biosynthesis in Mycoplasma agalactiae PG2
Subsystem of EMBL GEMs Mycoplasma agalactiae PG2, a genome-scale metabolic model of Mycoplasma agalactiae PG2. It holds 24 reactions and 11 genes.
The model file names no subsystems; reactions are grouped by the subsystem or pathway that their identifiers have in BiGG, VMH, KEGG or MetaCyc, so a group may be only a fragment of its pathway.

1. Dihydrofolate reductase (DHFR), EC 1.5.1.3
   7,8-Dihydrofolate + H+ + NADPH ⇌ NADP+ + 5,6,7,8-Tetrahydrofolate  (cytosol)

2. Fe(III) reduction (FE3Ri)
   FADH2 + 2 Fe3+ → FAD + 2 Fe2+ + 2 H+  (cytosol)

3. Isopentenyl-diphosphate D-isomerase (IPDDI), EC 5.3.3.2
   Isopentenyl diphosphate ⇌ Dimethylallyl diphosphate  (cytosol)

4. Dimethylallyltranstransferase (DMATT), EC 2.5.1.1
   Dimethylallyl diphosphate + Isopentenyl diphosphate → Geranyl diphosphate + Diphosphate  (cytosol)

5. Geranyltranstransferase (GRTT), EC 2.5.1.10
   Geranyl diphosphate + Isopentenyl diphosphate → Farnesyl diphosphate + Diphosphate  (cytosol)

6. Octaprenyl pyrophosphate synthase (OCTDPS), EC 2.5.1.90
   Farnesyl diphosphate + 5 Isopentenyl diphosphate → All-trans-Octaprenyl diphosphate + 5 Diphosphate  (cytosol)

7. 1,4-dihydroxy-2-naphthoate octaprenyltransferase (DHNAOT)
   1,4-Dihydroxy-2-naphthoate + All-trans-Octaprenyl diphosphate → 2-Demethylmenaquinone 8 + CO2 + H+ + Diphosphate  (cytosol)

8. S-adenosylmethione:2-demethylmenaquinone methyltransferase (AMMQT8_2)
   2-Demethylmenaquinone 8 + S-Adenosyl-L-methionine → S-Adenosyl-L-homocysteine + H+ + Menaquinone 8  (cytosol)

9. NAD diphosphatase (NADDP), EC 3.6.1.9
   H2O + NAD+ → AMP + 2 H+ + NMN  (cytosol)
   Genes: ligA

10. Nicotinamide-nucleotide adenylyltransferase (NMNAT), EC 2.7.7.18
   ATP + H+ + NMN → NAD+ + Diphosphate  (cytosol)
   Genes: MAG_RS00400

11. NAD synthase (nh3) (NADS1), EC 6.3.1.5
   ATP + Deamino-NAD+ + Ammonium → AMP + H+ + NAD+ + Diphosphate  (cytosol)
   Genes: nadE

12. Naphthoate synthase (NPHS), EC 4.1.3.36
   O-Succinylbenzoyl-CoA → CoA + 1,4-Dihydroxy-2-naphthoate  (cytosol)

13. Pantetheine-phosphate adenylyltransferase (PTPATi), EC 2.7.7.3
   ATP + H+ + Pantetheine 4'-phosphate → Dephospho-CoA + Diphosphate  (cytosol)
   Genes: coaD

14. Dephospho-CoA kinase (DPCOAK), EC 2.7.1.24
   ATP + Dephospho-CoA → ADP + CoA + H+  (cytosol)
   Genes: coaE

15. Riboflavin kinase (RBFK), EC 2.7.1.26
   ATP + Riboflavin → ADP + FMN + H+  (cytosol)
   Genes: MAG_RS01210

16. FMN adenylyltransferase (FMNAT), EC 2.7.7.2
   ATP + FMN + H+ → FAD + Diphosphate  (cytosol)
   Genes: MAG_RS01210

17. Ribosylnicotinamide kinase (RNMK), EC 2.7.1.22
   ATP + N Ribosylnicotinamide C11H15N2O5 → ADP + H+ + NMN  (cytosol)

18. Thiamine kinase (TMK), EC 2.7.1.89
   ATP + Thiamin → ADP + H+ + Thiamin monophosphate  (cytosol)

19. Thiamine-phosphate kinase (TMPK), EC 2.7.4.16
   ATP + Thiamin monophosphate → ADP + Thiamine diphosphate  (cytosol)
   Genes: thiI

20. D-alanine transaminase (ALATA_D2)
   D-Alanine + Pyridoxal 5'-phosphate → Pyridoxamine 5'-phosphate + Pyruvate  (cytosol)
   Genes: glyA

21. Pyridoxamine 5'-phosphate oxidase (PYAM5PO), EC 1.4.3.5
   H2O + O2 + Pyridoxamine 5'-phosphate → Hydrogen peroxide + Ammonium + Pyridoxal 5'-phosphate  (cytosol)

22. Alanine transaminase (ALATA_L2)
   L-Alanine + Pyridoxal 5'-phosphate → Pyridoxamine 5'-phosphate + Pyruvate  (cytosol)
   Genes: glyA

23. Pyridoxal 5-phosphate phosphatase (PYDXPP), EC 3.1.3.74
   H2O + Pyridoxal 5'-phosphate → Phosphate + Pyridoxal  (cytosol)
   Genes: MAG_RS00910 or MAG_RS01205 or MAG_RS03255

24. Pyridoxal kinase (PYDXK), EC 2.7.1.35
   ATP + Pyridoxal → ADP + H+ + Pyridoxal 5'-phosphate  (cytosol)

Genes: glyA, coaE, MAG_RS01210, ligA, nadE, MAG_RS00400, coaD, MAG_RS00910, MAG_RS01205, MAG_RS03255, thiI